Target: Nek10
Organism: Rattus norvegicus (translated from human by orthology)
Evidence: text mining, prediction, high-throughput screens or automatic expansion of pathway diagrams; not curated as such by hand
Identifier: D4A5Z9

Text-mined or predicted regulation:
- A0A0G2JSI8 regulates transcription of Nek10 [HTRIdb, ReMap, DoRothEA confidence D; PMID 20610535]
- Transcription factors without a cited paper, each regulates transcription of Nek10: A0A8I5ZMQ8, E2f4, Egr1, Ets1, Gata2, Hnf4a, Tfap2c [PAZAR, DoRothEA confidence D]; A0A8I5ZMT2, A6IHU9, A6JX14, A6K0R2, A6K2T4, A6K4S7, Arnt, Bmal1, Brf2, Cebpb, Foxp1, Hhex, Maff, Nr2f6, Nr3c1, Nr4a1, Onecut1, Pgr, Runx2, Sox13, Znf750 [ReMap, DoRothEA confidence D]; A6IXY6, Ep300 [ENCODE-proximal]; A6K7B1 [ENCODE-proximal, ReMap, DoRothEA confidence D]; Fos, Tp53 [HOCOMOCO, JASPAR, PAZAR, DoRothEA confidence C]; Foxa1 [ENCODE-proximal, PAZAR, ReMap, DoRothEA confidence B]